Organism: Rattus norvegicus

Ligands in cell-cell communication lists:
Npy (Pro-neuropeptide Y): listed by ConnectomeDB2025; inferred from the human pair; PMID 15966750, 8824284
Ppy (Pancreatic polypeptide prohormone): listed by ConnectomeDB2025; inferred from the human pair; PMID 8824284
Pyy (Peptide YY): listed by ConnectomeDB2025; inferred from the human pair; PMID 12665544

Receptor: Npy5r
Protein name: Neuropeptide Y receptor type 5